A KEGG organism pathway
Organism: Labrenzia sp. THAF35 (Prokaryotes > Bacteria > Alphaproteobacteria > Labrenzia)
Derived from the reference map by orthology, which does not show that the pathway is active here.

Reaction sequence 1
1) 3-Phospho-D-glycerate => 3-Phosphonooxypyruvate. 3-Phospho-D-glycerate + NAD+ <=> 3-Phosphonooxypyruvate + NADH + H+ (R01513, EC 1.1.1.95). Catalysed by D-3-phosphoglycerate dehydrogenase / 2-oxoglutarate reductase: serA2 (FIU93_10560), serA3 (FIU93_15320), slcC (FIU93_27535).
2) 3-Phosphonooxypyruvate => O-Phospho-L-serine. O-Phospho-L-serine + 2-Oxoglutarate <=> 3-Phosphonooxypyruvate + L-Glutamate (R04173, EC 2.6.1.52). Catalysed by phosphoserine aminotransferase: serC (FIU93_10555).
3) O-Phospho-L-serine => L-Serine. O-Phospho-L-serine + H2O <=> L-Serine + Orthophosphate (R00582, EC 3.1.3.3). Catalysed by phosphoserine phosphatase: serB (FIU93_15035).

Reaction sequence 2 (genes listed for only part of it)
1) Glycine => L-Serine. 5,10-Methylenetetrahydrofolate + Glycine + H2O <=> Tetrahydrofolate + L-Serine (R00945, EC 2.1.2.1). Catalysed by glycine hydroxymethyltransferase: glyA1 (FIU93_24695), glyA2 (FIU93_27795).
2) L-Serine => Hydroxypyruvate. L-Serine + Glyoxylate <=> Hydroxypyruvate + Glycine (R00588, EC 2.6.1.45). Catalysed by alanine-glyoxylate transaminase / serine-glyoxylate transaminase / serine-pyruvate transaminase: FIU93_04565.
3) Hydroxypyruvate => D-Glycerate. Reaction R01388. No gene is listed for this step.
4) D-Glycerate => 2-Phospho-D-glycerate. D-Glycerate + ATP <=> 2-Phospho-D-glycerate + ADP (R08572, EC 2.7.1.165). Catalysed by glycerate 2-kinase: ttuD1 (FIU93_08895), ttuD2 (FIU93_11255), ttuD3 (FIU93_13950).
5) 2-Phospho-D-glycerate <=> Phosphoenolpyruvate. 2-Phospho-D-glycerate <=> Phosphoenolpyruvate + H2O (R00658, EC 4.2.1.11). Catalysed by enolase 1/2/3: eno (FIU93_20475).
6) Phosphoenolpyruvate => Oxaloacetate. Reaction R00345. No gene is listed for this step.
7) Oxaloacetate => (S)-Malate. (S)-Malate + NAD+ <=> Oxaloacetate + NADH + H+ (R00342, EC 1.1.1.37). Catalysed by malate dehydrogenase: mdh1 (FIU93_03470).
8) (S)-Malate => L-Malyl-CoA. Reaction R01256. No gene is listed for this step.
9) L-Malyl-CoA => Glyoxylate. L-Malyl-CoA <=> Acetyl-CoA + Glyoxylate (R00473, EC 4.1.3.24). Catalysed by malyl-CoA/(S)-citramalyl-CoA lyase: mcl2 (FIU93_20440).
10) Glyoxylate => Glycine. Reaction R00588 (FIU93_04565), as in step 2 of reaction sequence 2.

Reaction sequence 3 (genes listed for only part of it)
1) Formaldehyde => Glycerone. Reaction R01440. No gene is listed for this step.
2) Glycerone => Glycerone phosphate. Reaction R01011. No gene is listed for this step.
3) Glycerone phosphate <=> D-Fructose 1,6-bisphosphate. D-Fructose 1,6-bisphosphate <=> Glycerone phosphate + D-Glyceraldehyde 3-phosphate (R01068, EC 4.1.2.13). Catalysed by fructose-bisphosphate aldolase, class II: fda1 (FIU93_10395), fda2 (FIU93_29535).
4) D-Fructose 1,6-bisphosphate => D-Fructose 6-phosphate. D-Fructose 1,6-bisphosphate + H2O <=> D-Fructose 6-phosphate + Orthophosphate (R00762, EC 3.1.3.11). Catalysed by fructose-1,6-bisphosphatase I: fbp2 (FIU93_29530); fructose-1,6-bisphosphatase II / sedoheptulose-1,7-bisphosphatase: glpX (FIU93_22080).

Further reactions
* Acetate <=> Acetyl phosphate. ATP + Acetate <=> ADP + Acetyl phosphate (R00315, EC 2.7.2.1). Catalysed by acetate kinase: ackA (FIU93_02230).
* Acetate <=> Acetyl-CoA. ATP + Acetate + CoA <=> AMP + Diphosphate + Acetyl-CoA (R00235, EC 6.2.1.1). Catalysed by acetyl-CoA synthetase: acsA1 (FIU93_06075), acsA2 (FIU93_08145), acsA3 (FIU93_08725).
* (2R)-3-Sulfolactate => 3-Sulfopyruvate. (2R)-3-Sulfolactate + NAD+ <=> 3-Sulfopyruvate + NADH + H+ (R07136, EC 1.1.1.37). Catalysed by malate dehydrogenase: mdh1.
* Trimethylamine => 2-(Methylthio)ethanesulfonate. Trimethylamine + Coenzyme M <=> 2-(Methylthio)ethanesulfonate + Dimethylamine (R09124, EC 2.1.1.250). Catalysed by trimethylamine---corrinoid protein Co-methyltransferase: FIU93_04225, FIU93_10830, FIU93_22195.
* L-Serine => 5,10-Methylenetetrahydromethanopterin. L-Serine + 5,6,7,8-Tetrahydromethanopterin <=> 5,10-Methylenetetrahydromethanopterin + Glycine + H2O (R09099, EC 2.1.2.1). Catalysed by glycine hydroxymethyltransferase: glyA1, glyA2.
* 2-Phospho-D-glycerate <=> 3-Phospho-D-glycerate (R01518, EC 5.4.2.11). Catalysed by 2,3-bisphosphoglycerate-dependent phosphoglycerate mutase: gpmA1 (FIU93_03885), gpmA2 (FIU93_11445).
* Formate => CO2. Formate + NAD+ <=> H+ + CO2 + NADH (R00519, EC 1.17.1.9). Catalysed by formate dehydrogenase major subunit: fdhF1 (FIU93_11585), FIU93_16330, fdhF2 (FIU93_27405); formate dehydrogenase iron-sulfur subunit: fdhB1 (FIU93_11590), hndC1 (FIU93_16335); formate dehydrogenase subunit delta: FIU93_16320; formate dehydrogenase subunit gamma: fdoI (FIU93_11595), hndA (FIU93_16340); formate dehydrogenase beta subunit: hndC2 (FIU93_27410).
* Methylamine => Formaldehyde. Methylamine + H2O + 2 Amicyanin <=> Formaldehyde + Ammonia + 2 Reduced amicyanin + 2 H+ (R00606, EC 1.4.9.1). Catalysed by quinohemoprotein amine dehydrogenase: FIU93_16290.
* S-(Hydroxymethyl)glutathione => S-Formylglutathione. S-(Hydroxymethyl)glutathione + NAD+ <=> S-Formylglutathione + NADH + H+ (R06983, EC 1.1.1.284). Catalysed by S-(hydroxymethyl)glutathione dehydrogenase / alcohol dehydrogenase: flhA3 (FIU93_22010).
* S-Formylglutathione => Formate. S-Formylglutathione + H2O <=> Formate + Glutathione (R00527, EC 3.1.2.12). Catalysed by S-formylglutathione hydrolase: fghA (FIU93_22005).
* Methylamine => N-Methyl-L-glutamate. Methylamine + L-Glutamate <=> Ammonia + N-Methyl-L-glutamate (R01586, EC 2.1.1.21). Catalysed by methylamine---glutamate N-methyltransferase subunit C: gltA1 (FIU93_11205).

This pathway is Methane metabolism - Labrenzia sp. THAF35.
KEGG pathway labt00680
Class: Metabolism > Energy metabolism

Modules complete in this genome
* Serine biosynthesis, glycerate-3P => serine (M00020)
